Propanoate metabolism in Neosartorya fischeri (strain ATCC 1020 / DSM 3700 / FGSC A1164 / NRRL 181)
Subsystem of Path2Models BMID000000141282, a genome-scale metabolic model of Neosartorya fischeri (strain ATCC 1020 / DSM 3700 / FGSC A1164 / NRRL 181). It holds 19 reactions and 20 genes.
The model assigns no subsystems; reactions are grouped by the KEGG pathway of their KEGG reaction, so a group may be only a fragment of its pathway. Arrows are two-way because the pipeline did not curate directions.

- CoA + acetoacetyl-CoA(4-) ⇌ 2 acetyl-CoA(4-) in the intracellular. Acetyl-CoA:acetyl-CoA C-acetyltransferase (EC 2.3.1.16, 2.3.1.9), encoded by NFIA_060080 or erg10B [NFIA_096700].
- CoA + 3-oxopropanoate + NAD(+) ⇌ NADH(2-) + CO(2) + acetyl-CoA(4-) in the intracellular. 3-Oxopropanoate:NAD+ oxidoreductase (decarboxylating, CoA-acetylating) (EC 1.2.1.-, 1.2.1.18, 1.2.1.27), encoded by NFIA_103470.
- CO(2) + acetyl-CoA(4-) + NADPH ⇌ CoA + 3-oxopropanoate + NADP(+) in the intracellular. 3-Oxopropanoate:NADP+ oxidoreductase (decarboxylating, CoA-acetylating) (EC 1.2.1.-, 1.2.1.18), encoded by NFIA_103470.
- 3-oxopropanoate + L-glutamate ⇌ beta-alanine zwitterion + 2-oxoglutarate in the intracellular. beta-alanine:2-oxoglutarate aminotransferase (EC 2.6.1.19, 2.6.1.55), encoded by gatA [NFIA_036430].
- 3-oxopropanoate + L-alanine zwitterion ⇌ beta-alanine zwitterion + pyruvate in the intracellular. L-Alanine:3-oxopropanoate aminotransferase (EC 2.6.1.18), encoded by gatA [NFIA_036430].
- H(+) + malonyl-CoA(5-) + NADPH ⇌ CoA + 3-oxopropanoate + NADP(+) in the intracellular. 3-oxopropanoate:NADP+ oxidoreductase (CoA-malonylating) (EC 1.2.1.-, 1.2.1.18, 1.2.1.75), encoded by NFIA_103470.
- H(+) + malonyl-CoA(5-) + ADP + phosphate ⇌ acetyl-CoA(4-) + ATP + bicarbonate in the intracellular. Acetyl-CoA:carbon-dioxide ligase (ADP-forming) (EC 6.4.1.2), encoded by NFIA_084280.
- CoA + NAD(+) + (S)-methylmalonate semialdehyde ⇌ NADH(2-) + CO(2) + propionyl-CoA(4-) in the intracellular. (S)-Methylmalonate semialdehyde:NAD+ oxidoreductase (CoA-propanoylating) (EC 1.2.1.27), encoded by NFIA_103470.
- H(+) + NADH(2-) + (R)-methylmalonyl-CoA(5-) ⇌ CoA + NAD(+) + (S)-methylmalonate semialdehyde in the intracellular. 3-Oxopropanoate:NAD+ oxidoreductase (decarboxylating, CoA-acetylating) (EC 1.2.1.18), encoded by NFIA_103470.
- H(+) + AMP + propionyl-CoA(4-) ⇌ CoA + propanoyl-AMP(1-) in the intracellular. Propionyladenylate:CoA propionyltransferase (EC 6.2.1.1, 6.2.1.17), encoded by NFIA_083500 or NFIA_105020.
- H(+) + ATP + propionate ⇌ diphosphate(3-) + propanoyl-AMP(1-) in the intracellular. ATP:propanoate adenylyltransferase (EC 2.8.3.1, 6.2.1.1, 6.2.1.17), encoded by NFIA_083500 or NFIA_105020.
- Electron-transferring flavoprotein + propionyl-CoA(4-) ⇌ a reduced electron-transfer flavoprotein + acryloyl-CoA(4-) in the intracellular. Propanoyl-CoA:(acceptor) 2,3-oxidoreductase (EC 1.3.8.7, 1.3.99.3), encoded by NFIA_027790 or NFIA_036620.
- H2O + acryloyl-CoA(4-) ⇌ 3-hydroxypropanoyl-CoA(4-) in the intracellular. 3-Hydroxypropionyl-CoA hydro-lyase (EC 4.2.1.116, 4.2.1.17), encoded by echA [NFIA_086240].
- H(+) + CoA + 3-hydroxypropanoate ⇌ 3-hydroxypropanoyl-CoA(4-) + H2O in the intracellular. R03158 (EC 3.1.2.4), encoded by NFIA_074380.
- (2R,3S)-2-methylcitrate ⇌ (Z)-but-2-ene-1,2,3-tricarboxylate + H2O in the intracellular. 2-Hydroxybutane-1,2,3-tricarboxylate hydro-lyase (EC 4.2.1.79), encoded by NFIA_050250 or NFIA_088800.
- ATP + propionate ⇌ propanoyl phosphate + ADP in the intracellular. ATP:propanoate phosphotransferase (EC 2.7.2.1, 2.7.2.15), encoded by NFIA_066500.
- NH4(+) + 2-oxobutanoate ⇌ 1-aminocyclopropanecarboxylic acid zwitterion + H2O in the intracellular. 1-aminocyclopropane-1-carboxylate aminohydrolase (isomerizing) (EC 3.5.99.7), encoded by NFIA_033330 or NFIA_038690.
- ADP + phosphate + succinyl-CoA(5-) ⇌ CoA + succinate(2-) + ATP in the intracellular. Succinate:CoA ligase (ADP-forming) (EC 6.2.1.4, 6.2.1.5), encoded by NFIA_014810 or NFIA_028840 or NFIA_036970 or NFIA_045340.
- H(+) + CoA + succinate(2-) + GTP ⇌ GDP(2-) + phosphate + succinyl-CoA(5-) in the intracellular. Succinate:CoA ligase (GDP-forming) (EC 6.2.1.4), encoded by NFIA_014810 or NFIA_028840 or NFIA_036970 or NFIA_045340.